One subsystem of ecModel_batch_improved (Yeast-Species-GEMs, ec_Komagataella_pastoris_GEM), a genome-scale metabolic model of Komagataella phaffii GS115: 58 reactions and 9 genes.

- acetyl-ACP + carboxyacetyl-ACP + H+ => CO2 + ACP1 + acetoacetyl-ACP in the mitochondrion. B-ketoacyl-ACP synthase (acetoacetyl-ACP) (EC 2.3.1.41), encoded by PAS_chr4_0511 and PAS_chr3_1119.
- H+ + NADPH + acetoacetyl-ACP => NADP(+) + 3-hydroxybutanoyl-ACP in the mitochondrion. 3-oxoacyl-ACP reductase (3-hydroxybutanoyl-ACP) (EC 1.1.1.100), encoded by PAS_chr2-1_0856.
- carboxyacetyl-ACP + H+ + butanoyl-ACP => CO2 + ACP1 + 3-oxo-hexanoyl-ACP in the mitochondrion. B-ketoacyl-ACP synthase (3-oxo-hexanoyl-ACP) (EC 2.3.1.41), encoded by PAS_chr4_0511 and PAS_chr3_1119.
- H+ + NADPH + 3-oxo-hexanoyl-ACP => NADP(+) + 3-hydroxyhexanoyl-ACP in the mitochondrion. 3-oxoacyl-ACP reductase (3-hydroxyhexanoyl-ACP) (EC 1.1.1.100), encoded by PAS_chr2-1_0856.
- carboxyacetyl-ACP + H+ + hexanoyl-ACP => CO2 + ACP1 + 3-oxo-octanoyl-ACP in the mitochondrion. B-ketoacyl-ACP synthase (3-oxo-octanoyl-ACP) (EC 2.3.1.41), encoded by PAS_chr4_0511 and PAS_chr3_1119.
- H+ + NADPH + 3-oxo-octanoyl-ACP => NADP(+) + 3-hydroxyoctanoyl-ACP in the mitochondrion. 3-oxoacyl-ACP reductase (3-hydroxyoctanoyl-ACP) (EC 1.1.1.100), encoded by PAS_chr2-1_0856.
- acetyl-CoA [mitochondrion] + ATP [mitochondrion] + bicarbonate [mitochondrion] + 9.2285e-06 prot_C4QXW1 [cytoplasm] => ADP [mitochondrion] + H+ [mitochondrion] + malonyl-CoA [mitochondrion] + phosphate [mitochondrion]. acetyl-Coa carboxylase (No1), encoded by PAS_chr1-4_0249.
- acetyl-CoA + ATP + bicarbonate + 9.2285e-06 prot_C4QXW1 + 9.2285e-06 prot_C4R4Y1 => ADP + H+ + malonyl-CoA + phosphate in the cytoplasm. acetyl-CoA carboxylase, reaction (No1), encoded by PAS_chr3_0569 and PAS_chr1-4_0249.
- acetyl-CoA + 21 H+ + 7 malonyl-CoA + 14 NADPH + 2.3148e-06 prot_C4QVT8 + 2.3148e-06 prot_C4QY10 => 7 CO2 + 7 CoA + 7 H2O + 14 NADP(+) + palmitoyl-CoA in the cytoplasm. fatty-acyl-CoA synthase (n-C16:0CoA) (No1), encoded by PAS_chr1-1_0008 and PAS_chr1-4_0295.
- acetyl-CoA + 24 H+ + 8 malonyl-CoA + 16 NADPH + 2.3148e-06 prot_C4QVT8 + 2.3148e-06 prot_C4QY10 => 8 CO2 + 8 CoA + 8 H2O + 16 NADP(+) + stearoyl-CoA in the cytoplasm. fatty-acyl-CoA synthase (n-C18:0CoA) (No1), encoded by PAS_chr1-1_0008 and PAS_chr1-4_0295.
- ATP + CoA + decanoate => AMP + decanoyl-CoA + diphosphate in the peroxisome. fatty-acid--CoA ligase (decanoate) (EC 6.2.1.3), encoded by PAS_chr4_0352.
- AMP + decanoyl-CoA + diphosphate => ATP + CoA + decanoate in the peroxisome. fatty-acid--CoA ligase (decanoate) (reversible) (EC 6.2.1.3), encoded by PAS_chr4_0352.
- ATP + CoA + laurate => AMP + diphosphate + lauroyl-CoA in the peroxisome. fatty-acid--CoA ligase (dodecanoate) (EC 6.2.1.3), encoded by PAS_chr4_0352.
- AMP + diphosphate + lauroyl-CoA => ATP + CoA + laurate in the peroxisome. fatty-acid--CoA ligase (dodecanoate) (reversible) (EC 6.2.1.3), encoded by PAS_chr4_0352.
- ATP + CoA + palmitate => AMP + diphosphate + palmitoyl-CoA in the peroxisome. fatty-acid--CoA ligase (hexadecanoate) (EC 6.2.1.3), encoded by PAS_chr4_0352.
- AMP + diphosphate + palmitoyl-CoA => ATP + CoA + palmitate in the peroxisome. fatty-acid--CoA ligase (hexadecanoate) (reversible) (EC 6.2.1.3), encoded by PAS_chr4_0352.
- ATP + CoA + octanoate => AMP + diphosphate + octanoyl-CoA in the peroxisome. fatty-acid--CoA ligase (octanoate) (EC 6.2.1.3), encoded by PAS_chr4_0352.
- AMP + diphosphate + octanoyl-CoA => ATP + CoA + octanoate in the peroxisome. fatty-acid--CoA ligase (octanoate) (reversible) (EC 6.2.1.3), encoded by PAS_chr4_0352.
- ATP + CoA + myristate => AMP + diphosphate + myristoyl-CoA in the peroxisome. fatty-acid--CoA ligase (tetradecanoate) (EC 6.2.1.3), encoded by PAS_chr4_0352.
- AMP + diphosphate + myristoyl-CoA => ATP + CoA + myristate in the peroxisome. fatty-acid--CoA ligase (tetradecanoate) (reversible) (EC 6.2.1.3), encoded by PAS_chr4_0352.
- CoA + ATP + laurate => lauroyl-CoA + AMP + diphosphate in the endoplasmic reticulum membrane. fatty-acid--CoA ligase (dodecanoate), ER membrane (EC 6.2.1.3), encoded by PAS_chr2-1_0785.
- lauroyl-CoA + AMP + diphosphate => CoA + ATP + laurate in the endoplasmic reticulum membrane. fatty-acid--CoA ligase (dodecanoate), ER membrane (reversible) (EC 6.2.1.3), encoded by PAS_chr2-1_0785.
- CoA + ATP + myristate => myristoyl-CoA + AMP + diphosphate in the endoplasmic reticulum membrane. fatty-acid--CoA ligase (tetradecanoate), ER membrane (EC 6.2.1.3), encoded by PAS_chr2-1_0785.
- myristoyl-CoA + AMP + diphosphate => CoA + ATP + myristate in the endoplasmic reticulum membrane. fatty-acid--CoA ligase (tetradecanoate), ER membrane (reversible) (EC 6.2.1.3), encoded by PAS_chr2-1_0785.
- CoA + ATP + palmitate => palmitoyl-CoA + AMP + diphosphate in the endoplasmic reticulum membrane. fatty-acid--CoA ligase (hexadecanoate), ER membrane (EC 6.2.1.3), encoded by PAS_chr2-1_0785.
- palmitoyl-CoA + AMP + diphosphate => CoA + ATP + palmitate in the endoplasmic reticulum membrane. fatty-acid--CoA ligase (hexadecanoate), ER membrane (reversible) (EC 6.2.1.3), encoded by PAS_chr2-1_0785.
- CoA + ATP + palmitoleate => palmitoleoyl-CoA(4-) + AMP + diphosphate in the endoplasmic reticulum membrane. fatty-acid--CoA ligase (hexadecenoate), ER membrane (EC 6.2.1.3), encoded by PAS_chr2-1_0785.
- palmitoleoyl-CoA(4-) + AMP + diphosphate => CoA + ATP + palmitoleate in the endoplasmic reticulum membrane. fatty-acid--CoA ligase (hexadecenoate), ER membrane (reversible) (EC 6.2.1.3), encoded by PAS_chr2-1_0785.
- CoA + ATP + stearate => stearoyl-CoA + AMP + diphosphate in the endoplasmic reticulum membrane. fatty-acid--CoA ligase (octadecanoate), ER membrane (EC 6.2.1.3), encoded by PAS_chr2-1_0785.
- stearoyl-CoA + AMP + diphosphate => CoA + ATP + stearate in the endoplasmic reticulum membrane. fatty-acid--CoA ligase (octadecanoate), ER membrane (reversible) (EC 6.2.1.3), encoded by PAS_chr2-1_0785.
- CoA + ATP + oleate => oleoyl-CoA + AMP + diphosphate in the endoplasmic reticulum membrane. fatty-acid--CoA ligase (octadecenoate), ER membrane (EC 6.2.1.3), encoded by PAS_chr2-1_0785.
- oleoyl-CoA + AMP + diphosphate => CoA + ATP + oleate in the endoplasmic reticulum membrane. fatty-acid--CoA ligase (octadecenoate), ER membrane (reversible) (EC 6.2.1.3), encoded by PAS_chr2-1_0785.
- CoA + ATP + laurate => diphosphate + AMP + lauroyl-CoA in the lipid particle. fatty-acid--CoA ligase (dodecanoate), lipid particle (EC 6.2.1.3), encoded by PAS_chr2-1_0785.
- diphosphate + AMP + lauroyl-CoA => CoA + ATP + laurate in the lipid particle. fatty-acid--CoA ligase (dodecanoate), lipid particle (reversible) (EC 6.2.1.3), encoded by PAS_chr2-1_0785.
- CoA + ATP + myristate => diphosphate + AMP + myristoyl-CoA in the lipid particle. fatty-acid--CoA ligase (tetradecanoate), lipid particle (EC 6.2.1.3), encoded by PAS_chr2-1_0785.
- diphosphate + AMP + myristoyl-CoA => CoA + ATP + myristate in the lipid particle. fatty-acid--CoA ligase (tetradecanoate), lipid particle (reversible) (EC 6.2.1.3), encoded by PAS_chr2-1_0785.
- CoA + ATP + palmitate => diphosphate + AMP + palmitoyl-CoA in the lipid particle. fatty-acid--CoA ligase (hexadecanoate), lipid particle (EC 6.2.1.3), encoded by PAS_chr2-1_0785.
- diphosphate + AMP + palmitoyl-CoA => CoA + ATP + palmitate in the lipid particle. fatty-acid--CoA ligase (hexadecanoate), lipid particle (reversible) (EC 6.2.1.3), encoded by PAS_chr2-1_0785.
- CoA + ATP + palmitoleate => diphosphate + AMP + palmitoleoyl-CoA(4-) in the lipid particle. fatty-acid--CoA ligase (hexadecenoate), lipid particle (EC 6.2.1.3), encoded by PAS_chr2-1_0785.
- diphosphate + AMP + palmitoleoyl-CoA(4-) => CoA + ATP + palmitoleate in the lipid particle. fatty-acid--CoA ligase (hexadecenoate), lipid particle (reversible) (EC 6.2.1.3), encoded by PAS_chr2-1_0785.
- CoA + ATP + stearate => diphosphate + AMP + stearoyl-CoA in the lipid particle. fatty-acid--CoA ligase (octadecanoate), lipid particle (EC 6.2.1.3), encoded by PAS_chr2-1_0785.
- diphosphate + AMP + stearoyl-CoA => CoA + ATP + stearate in the lipid particle. fatty-acid--CoA ligase (octadecanoate), lipid particle (reversible) (EC 6.2.1.3), encoded by PAS_chr2-1_0785.
- CoA + ATP + oleate => diphosphate + AMP + oleoyl-CoA in the lipid particle. fatty-acid--CoA ligase (octadecenoate), lipid particle (EC 6.2.1.3), encoded by PAS_chr2-1_0785.
- diphosphate + AMP + oleoyl-CoA => CoA + ATP + oleate in the lipid particle. fatty-acid--CoA ligase (octadecenoate), lipid particle (reversible) (EC 6.2.1.3), encoded by PAS_chr2-1_0785.
- ATP + CoA + palmitoleate => AMP + diphosphate + palmitoleoyl-CoA(4-) in the peroxisome. fatty-acid--CoA ligase (hexadecenoate), peroxisome (EC 6.2.1.3), encoded by PAS_chr4_0352.
- AMP + diphosphate + palmitoleoyl-CoA(4-) => ATP + CoA + palmitoleate in the peroxisome. fatty-acid--CoA ligase (hexadecenoate), peroxisome (reversible) (EC 6.2.1.3), encoded by PAS_chr4_0352.
- ATP + CoA + stearate => AMP + diphosphate + stearoyl-CoA in the peroxisome. fatty-acid--CoA ligase (octadecanoate), peroxisome (EC 6.2.1.3), encoded by PAS_chr4_0352.
- AMP + diphosphate + stearoyl-CoA => ATP + CoA + stearate in the peroxisome. fatty-acid--CoA ligase (octadecanoate), peroxisome (reversible) (EC 6.2.1.3), encoded by PAS_chr4_0352.
- ATP + CoA + oleate => AMP + diphosphate + oleoyl-CoA in the peroxisome. fatty-acid--CoA ligase (octadecenoate), peroxisome (EC 6.2.1.3), encoded by PAS_chr4_0352.
- AMP + diphosphate + oleoyl-CoA => ATP + CoA + oleate in the peroxisome. fatty-acid--CoA ligase (octadecenoate), peroxisome (reversible) (EC 6.2.1.3), encoded by PAS_chr4_0352.
- ATP + CoA + arachidate => AMP + diphosphate + icosanoyl-CoA in the cell envelope. fatty-acid--CoA ligase (arachidate), cell envelope (EC 6.2.1.3), encoded by PAS_chr2-1_0785.
- AMP + diphosphate + icosanoyl-CoA => ATP + CoA + arachidate in the cell envelope. fatty-acid--CoA ligase (arachidate), cell envelope (reversible) (EC 6.2.1.3), encoded by PAS_chr2-1_0785.
- ATP + CoA + behenate => AMP + diphosphate + docosanoyl-CoA in the cell envelope. fatty-acid--CoA ligase (behenate), cell envelope (EC 6.2.1.3), encoded by PAS_chr2-1_0785.
- AMP + diphosphate + docosanoyl-CoA => ATP + CoA + behenate in the cell envelope. fatty-acid--CoA ligase (behenate), cell envelope (reversible) (EC 6.2.1.3), encoded by PAS_chr2-1_0785.
- ATP + CoA + lignoceric acid => AMP + diphosphate + tetracosanoyl-CoA in the cell envelope. fatty-acid--CoA ligase (lignoceric acid), cell envelope (EC 6.2.1.3), encoded by PAS_chr2-1_0785.
- AMP + diphosphate + tetracosanoyl-CoA => ATP + CoA + lignoceric acid in the cell envelope. fatty-acid--CoA ligase (lignoceric acid), cell envelope (reversible) (EC 6.2.1.3), encoded by PAS_chr2-1_0785.
- ATP + CoA + cerotic acid => AMP + diphosphate + hexacosanoyl-CoA in the cell envelope. fatty-acid--CoA ligase (cerotic acid), cell envelope (EC 6.2.1.3), encoded by PAS_chr2-1_0785.
- AMP + diphosphate + hexacosanoyl-CoA => ATP + CoA + cerotic acid in the cell envelope. fatty-acid--CoA ligase (cerotic acid), cell envelope (reversible) (EC 6.2.1.3), encoded by PAS_chr2-1_0785.

Subsystem: Fatty acid biosynthesis